Mitsuaria_sp__H24L5A_SEED_model (LuisSoares/MMinte): Porphyrin and chlorophyll metabolism
Organism: Mitsuaria sp. H24L5A
28 reactions and 21 genes.
The model file names no subsystems; reactions are grouped by the subsystem or pathway that their identifiers have in BiGG, VMH, KEGG or MetaCyc, so a group may be only a fragment of its pathway.

- H2O + Pheophorbide a <=> CO2 + Methanol + Pyropheophorbide a in the cytosol_0. pheophorbide-a hydrolase (decarboxylating) (EC 3.1.1.82), encoded by fig|557855.3.peg.3761.
- 4 H+ + UroporphyrinogenI <=> 4 CO2 + CoproporphyrinogenI in the cytosol_0. Uroporphyrinogen I carboxy-lyase (EC 4.1.1.37), encoded by fig|557855.3.peg.4187.
- ATP + H+ + Cob(I)yrinate diamide <=> Triphosphate + Adenosyl cobyrinate diamide in the cytosol_0. ATP:cob(I)yrinic acid-a,c-diamide Cobeta-adenosyltransferase (EC 2.5.1.17), encoded by fig|557855.3.peg.273.
- ATP + H+ + Cobinamide <=> Triphosphate + Adenosyl cobinamide in the cytosol_0. ATP:cobinamide Cobeta-adenosyltransferase (EC 2.5.1.17), encoded by fig|557855.3.peg.273.
- ATP + Adenosyl cobinamide <=> ADP + H+ + Adenosyl cobinamide phosphate in the cytosol_0. Adenosyl cobinamide kinase (EC 2.7.1.156), encoded by fig|557855.3.peg.282.
- GTP + Adenosyl cobinamide phosphate <=> PPi + H+ + Adenosylcobinamide-GDP in the cytosol_0. Adenosyl cobinamide phosphate guanyltransferase (EC 2.7.7.62), encoded by fig|557855.3.peg.282.
- alpha-Ribazole + Adenosylcobinamide-GDP <=> H+ + GMP + Calomide in the cytosol_0. Adenosylcobalamin 5'-phosphate synthase (EC 2.7.8.26), encoded by fig|557855.3.peg.4819.
- GTP + Adenosyl cobinamide <=> GDP + H+ + Adenosyl cobinamide phosphate in the cytosol_0. rxn04413 (EC 2.7.1.156), encoded by fig|557855.3.peg.282.
- 4 H2O + 4 ATP + 4 L-Glutamine + Adenosyl cobyrinate diamide <=> 4 ADP + 4 Phosphate + 4 L-Glutamate + 4 H+ + Adenosylcobyric acid in the cytosol_0. adenosylcobyric acid synthase (glutamine-hydrolysing) (EC 6.3.5.10), encoded by fig|557855.3.peg.3790.
- ATP + L-Glutamate + tRNA-Glu => PPi + AMP + H+ + L-Glutamyl-tRNA-Glu in the cytosol_0. L-Glutamate:tRNA(Glu) ligase (AMP-forming) (EC 6.1.1.17, 6.1.1.24), encoded by fig|557855.3.peg.4156.
- NADPH + H+ + L-Glutamyl-tRNA-Glu <=> NADP + L-Glutamate1-semialdehyde + tRNA-Glu in the cytosol_0. L glutamate semialdehyde NADP oxidoreductaseL glutamyl tRNAGlu forming (EC 1.2.1.70), encoded by fig|557855.3.peg.4341.
- 2 5-Aminolevulinate => 2 H2O + H+ + Porphobilinogen in the cytosol_0. 5 aminolevulinate hydro lyase adding 5 aminolevulinate and cyclizing porphobilinogen forming (EC 4.2.1.24), encoded by fig|557855.3.peg.4367.
- H2O + 4 Porphobilinogen => 4 NH3 + Hydroxymethylbilane in the cytosol_0. porphobilinogen 4 2 carboxyethyl 3 carboxymethylpyrrol 2 ylmethyltransferase hydrolysing (EC 2.5.1.61, 4.3.1.8), encoded by fig|557855.3.peg.1208.
- H+ + L-Threonine phosphate => CO2 + (R)-1-Aminopropan-2-yl phosphate in the cytosol_0. L-threonine-O-3-phosphate carboxy-lyase (EC 4.1.1.81), encoded by fig|557855.3.peg.266.
- 2 H+ + Cobalt-precorrin 8 <=> Cobyrinate in the cytosol_0. precorrin-8X methylmutase (EC 5.4.1.2, 5.4.99.60), encoded by fig|557855.3.peg.391.
- H2O + Cobalt-precorrin 5 <=> Acetaldehyde + Cobalt-precorrin 5B in the cytosol_0. cobalt precorrin 5A acylhydrolase (EC 3.7.1.12), encoded by fig|557855.3.peg.5022.
- O2 + 4 H+ + 4 Fe2+ <=> 2 H2O + 4 fe3 in the cytosol_0. Fe(II):oxygen oxidoreductase (EC 1.16.3.1), encoded by fig|557855.3.peg.4452 or fig|557855.3.peg.368.
- Nicotinate ribonucleotide + Dimethylbenzimidazole <=> H+ + Niacin + alpha-Ribazole 5'-phosphate in the cytosol_0. Nicotinate nucleotide dimethylbenzimidazole phospho D ribosyltransferase (EC 2.4.2.21), encoded by fig|557855.3.peg.3791 or fig|557855.3.peg.157.
- alpha-Ribazole 5'-phosphate + H2O => alpha-Ribazole + Phosphate in the cytosol_0. alpha-ribazole 5-phosphate phosphatase (EC 3.1.3.73), encoded by unknown gene.
- 3 H+ + Precorrin 8 <=> Hydrogenobyrinate in the cytosol_0. Precorrin 8X 11,12-methylmutase (EC 5.4.1.2, 5.4.99.61), encoded by fig|557855.3.peg.391.
- 4 H+ + UroporphyrinogenIII <=> 4 CO2 + CoproporphyrinogenIII in the cytosol_0. Uroporphyrinogen-III carboxy-lyase (EC 4.1.1.37), encoded by fig|557855.3.peg.4187.
- 2 S-Adenosyl-L-methionine + CoproporphyrinogenIII <=> 2 CO2 + 2 L-Methionine + ProtoporphyrinogenIX + 2 5'-Deoxyadenosine in the cytosol_0. coproporphyrinogen III S adenosyl L methionine oxidoreductasedecarboxylating (EC 1.3.98.3, 1.3.99.22), encoded by fig|557855.3.peg.2293.
- O2 + 2 H+ + CoproporphyrinogenIII <=> 2 H2O + 2 CO2 + ProtoporphyrinogenIX in the cytosol_0. Coproporphyrinogen:oxygen oxidoreductase(decarboxylating) (EC 1.3.3.3), encoded by fig|557855.3.peg.3892.
- Protoporphyrin + Fe2+ <=> Heme + 2 H+ in the cytosol_0. protoheme ferro lyase protoporphyrin forming (EC 4.99.1.1), encoded by fig|557855.3.peg.3736.
- H2O + Heme + Farnesyldiphosphate <=> PPi + H+ + hemeO in the cytosol_0. protoheme IX farnesyltransferase (EC 2.5.1.-), encoded by fig|557855.3.peg.4558.
- 6 H2O + 2 Protoporphyrin => 2 ProtoporphyrinogenIX + 3 O2 in the cytosol_0. Protoporphyrinogen-IX:oxygen oxidoreductase (EC 1.3.3.4), encoded by unknown gene.
- Precorrin 2 + NAD => 2 H+ + Sirohydrochlorin + NADH in the cytosol_0. S-Adenosyl-L-methionine:uroporphyrin-III C-methyltransferase (EC 1.3.1.76), encoded by unknown gene.
- Sirohydrochlorin + Fe2+ => 2 H+ + Siroheme in the cytosol_0. S-Adenosyl-L-methionine:uroporphyrin-III C-methyltransferase (EC 4.99.1.4), encoded by unknown gene.